A KEGG organism pathway
Organism: Anser cygnoides (swan goose) (Eukaryotes > Animals > Birds > Anseriformes)
Projected from a reference pathway through KEGG orthologs, so not all of it need apply to this organism.

[Reaction sequence 1]
(1) L-Glutamate => 4-Aminobutanoate. L-Glutamate <=> 4-Aminobutanoate + CO2 (R00261, EC 4.1.1.15). Catalysed by glutamate decarboxylase: GAD1 (106029983), GAD2 (106048103).
(2) 4-Aminobutanoate <=> Succinate semialdehyde. 4-Aminobutanoate + 2-Oxoglutarate <=> Succinate semialdehyde + L-Glutamate (R01648, EC 2.6.1.19). Catalysed by 4-aminobutyrate aminotransferase / (S)-3-amino-2-methylpropionate transaminase: ABAT (106046330).
(3) Succinate semialdehyde => Succinate. Succinate semialdehyde + NAD+ + H2O <=> Succinate + NADH + H+ (R00713, EC 1.2.1.24). Catalysed by succinate-semialdehyde dehydrogenase: ALDH5A1 (106038363).

[Further reactions]
* L-Glutamate <=> Ammonia + 2-Oxoglutarate. L-Glutamate + NAD+ + H2O <=> 2-Oxoglutarate + Ammonia + NADH + H+ (R00243, EC 1.4.1.3). Catalysed by glutamate dehydrogenase (NAD(P)+): GLUD1 (106032007), 106049501.
* L-Glutamate <=> Ammonia + 2-Oxoglutarate. L-Glutamate + NADP+ + H2O <=> 2-Oxoglutarate + Ammonia + NADPH + H+ (R00248, EC 1.4.1.3). Catalysed by glutamate dehydrogenase (NAD(P)+): GLUD1, 106049501.
* L-Glutamate => L-Glutamine. ATP + L-Glutamate + Ammonia <=> ADP + Orthophosphate + L-Glutamine (R00253, EC 6.3.1.2). Catalysed by glutamine synthetase: 106037044, GLUL (106047794).
* L-Glutamine => Ammonia + L-Glutamate. L-Glutamine + H2O <=> L-Glutamate + Ammonia (R00256, EC 3.5.1.2, 6.3.5.5). Catalysed by glutaminase: GLS (106039949); carbamoyl-phosphate synthase / aspartate carbamoyltransferase / dihydroorotase: CAD (106049900).
* Ammonia => Carbamoyl phosphate. 2 ATP + Ammonia + CO2 + H2O <=> 2 ADP + Orthophosphate + Carbamoyl phosphate (R00149, EC 6.3.4.16). Catalysed by carbamoyl-phosphate synthase (ammonia): CPS1 (106034508).
* L-Glutamine => Carbamoyl phosphate. 2 ATP + L-Glutamine + HCO3- + H2O <=> 2 ADP + Orthophosphate + L-Glutamate + Carbamoyl phosphate (R00575, EC 6.3.5.5). Catalysed by carbamoyl-phosphate synthase / aspartate carbamoyltransferase / dihydroorotase: CAD.
* 2-Oxoglutaramate => 2-Oxoglutarate. 2-Oxoglutaramate + H2O <=> 2-Oxoglutarate + Ammonia (R00269, EC 3.5.1.3). Catalysed by omega-amidase: NIT2 (106038445).
* L-Glutamine => D-Glucosamine 6-phosphate. L-Glutamine + D-Fructose 6-phosphate <=> L-Glutamate + D-Glucosamine 6-phosphate (R00768, EC 2.6.1.16). Catalysed by glutamine---fructose-6-phosphate transaminase (isomerizing): GFPT2 (106032886), GFPT1 (106047635).
* L-Glutamine => 5-Phosphoribosylamine. 5-Phosphoribosylamine + Diphosphate + L-Glutamate <=> L-Glutamine + 5-Phospho-alpha-D-ribose 1-diphosphate + H2O (R01072, EC 2.4.2.14). Catalysed by amidophosphoribosyltransferase: PPAT (106030802).
* (S)-1-Pyrroline-5-carboxylate <=> L-Glutamate. (S)-1-Pyrroline-5-carboxylate + NAD+ + 2 H2O <=> L-Glutamate + NADH + H+ (R00707, EC 1.2.1.88). Catalysed by 1-pyrroline-5-carboxylate dehydrogenase: ALDH4A1 (106040117).
* (S)-1-Pyrroline-5-carboxylate <=> L-Glutamate. (S)-1-Pyrroline-5-carboxylate + NADP+ + 2 H2O <=> L-Glutamate + NADPH + H+ (R00708, EC 1.2.1.88). Catalysed by 1-pyrroline-5-carboxylate dehydrogenase: ALDH4A1.
* Citrate => beta-Citryl-L-glutamate. ATP + Citrate + L-Glutamate <=> ADP + Orthophosphate + beta-Citryl-L-glutamate (R10677, EC 6.3.1.17). Catalysed by beta-citrylglutamate/N-acetylaspartylglutamate synthase: RIMKLB (106048091).
* L-Alanine <=> Pyruvate. L-Alanine + 2-Oxoglutarate <=> Pyruvate + L-Glutamate (R00258, EC 2.6.1.2). Catalysed by alanine transaminase: GPT2 (106039616), GPT (125181640).
* L-Alanine => Pyruvate. L-Alanine + Glyoxylate <=> Pyruvate + Glycine (R00369, EC 2.6.1.44). Catalysed by alanine-glyoxylate transaminase / (R)-3-amino-2-methylpropionate-pyruvate transaminase: AGXT2 (106036349); alanine-glyoxylate transaminase / serine-glyoxylate transaminase / serine-pyruvate transaminase: AGXT (106039153).
* 2-Oxosuccinamate => Oxaloacetate. 2-Oxosuccinamate + H2O <=> Oxaloacetate + Ammonia (R00348, EC 3.5.1.3). Catalysed by omega-amidase: NIT2.
* L-Aspartate <=> Oxaloacetate. L-Aspartate + 2-Oxoglutarate <=> Oxaloacetate + L-Glutamate (R00355, EC 2.6.1.1). Catalysed by aspartate aminotransferase, cytoplasmic: GOT1 (106037130); aspartate aminotransferase, mitochondrial: GOT2 (106033176).
* L-Aspartate => Oxaloacetate. L-Aspartate + H2O + Oxygen <=> Oxaloacetate + Ammonia + Hydrogen peroxide (R00357, EC 1.4.3.2). Catalysed by L-amino-acid oxidase: IL4I1 (106049930).
* D-Aspartate => Oxaloacetate. D-Aspartate + H2O + Oxygen <=> Oxaloacetate + Ammonia + Hydrogen peroxide (R00359, EC 1.4.3.1). Catalysed by D-aspartate oxidase: DDO (106032548).
* L-Asparagine => L-Aspartate. L-Asparagine + H2O <=> L-Aspartate + Ammonia (R00485, EC 3.5.1.1). Catalysed by L-asparaginase / beta-aspartyl-peptidase: ASRGL1 (106030371).
* L-Aspartate => N-Acetyl-L-aspartate. Acetyl-CoA + L-Aspartate <=> CoA + N-Acetyl-L-aspartate (R00487, EC 2.3.1.17). Catalysed by aspartate N-acetyltransferase: ASPNAT (106034395).
* N-Acetyl-L-aspartate => L-Aspartate. N-Acetyl-L-aspartate + H2O <=> Acetate + L-Aspartate (R00488, EC 3.5.1.15). Catalysed by aspartoacylase: ASPA (106045794).
* L-Aspartate <=> L-Asparagine. ATP + L-Aspartate + L-Glutamine + H2O <=> AMP + Diphosphate + L-Asparagine + L-Glutamate (R00578, EC 6.3.5.4). Catalysed by asparagine synthase (glutamine-hydrolysing): ASNS (106037542).
* L-Aspartate => N6-(1,2-Dicarboxyethyl)-AMP. GTP + IMP + L-Aspartate <=> GDP + Orthophosphate + N6-(1,2-Dicarboxyethyl)-AMP (R01135, EC 6.3.4.4). Catalysed by adenylosuccinate synthase: ADSS1 (106037182), ADSS2 (106049555).
* N6-(1,2-Dicarboxyethyl)-AMP => Fumarate. N6-(1,2-Dicarboxyethyl)-AMP <=> Fumarate + AMP (R01083, EC 4.3.2.2). Catalysed by adenylosuccinate lyase: ADSL (106035926).
* L-Aspartate => N-Carbamoyl-L-aspartate. Carbamoyl phosphate + L-Aspartate <=> Orthophosphate + N-Carbamoyl-L-aspartate (R01397, EC 2.1.3.2). Catalysed by carbamoyl-phosphate synthase / aspartate carbamoyltransferase / dihydroorotase: CAD.
* L-Aspartate => N-(L-Arginino)succinate. ATP + L-Citrulline + L-Aspartate <=> AMP + Diphosphate + N-(L-Arginino)succinate (R01954, EC 6.3.4.5). Catalysed by argininosuccinate synthase: ASS1 (106044134).
* N-(L-Arginino)succinate => Fumarate. N-(L-Arginino)succinate <=> Fumarate + L-Arginine (R01086, EC 4.3.2.1). Catalysed by argininosuccinate lyase: ASL (106041395).
* N-Acetyl-L-aspartate => N-Acetylaspartylglutamate. ATP + N-Acetyl-L-aspartate + L-Glutamate <=> ADP + Orthophosphate + N-Acetylaspartylglutamate (R10678, EC 6.3.2.41). Catalysed by beta-citrylglutamate/N-acetylaspartylglutamate synthase: RIMKLB.
* N-Acetylaspartylglutamate => N-Acetyl-L-aspartate. N-Acetylaspartylglutamate + H2O <=> N-Acetyl-L-aspartate + L-Glutamate (R10687, EC 3.4.17.21). Catalysed by glutamate carboxypeptidase II (folate hydrolase 1): 106034162.
* N-Acetylaspartylglutamylglutamate => N-Acetylaspartylglutamate. N-Acetylaspartylglutamylglutamate + H2O <=> N-Acetylaspartylglutamate + L-Glutamate (R10688, EC 3.4.17.21). Catalysed by glutamate carboxypeptidase II (folate hydrolase 1): 106034162.

This pathway is Alanine, aspartate and glutamate metabolism - Anser cygnoides (swan goose).
KEGG pathway acyg00250
Class: Metabolism > Amino acid metabolism

[Modules complete in this genome]
* GABA (gamma-Aminobutyrate) shunt (M00027)
